Carbon fixation pathways in prokaryotes - Rhodoferax mekongensis
KEGG pathway rmk00720
Organism: Rhodoferax mekongensis (Prokaryotes > Bacteria > Betaproteobacteria > Rhodoferax)
Projected from a reference pathway through KEGG orthologs, so not all of it need apply to this organism.
Class: Metabolism > Energy metabolism

Reductive citrate cycle (Arnon-Buchanan cycle) (module M00173, partly present)
(1) Acetyl-CoA => Pyruvate. Reaction R01196 or R10866. No gene is listed for this step.
(2) Pyruvate => Phosphoenolpyruvate. ATP + Pyruvate + H2O <=> AMP + Phosphoenolpyruvate + Orthophosphate (R00199, EC 2.7.9.2). Catalysed by pyruvate, water dikinase: ppsA (RAN89_13325).
(3) Phosphoenolpyruvate => Oxaloacetate. Orthophosphate + Oxaloacetate <=> H2O + Phosphoenolpyruvate + CO2 (R00345, EC 4.1.1.31). Catalysed by phosphoenolpyruvate carboxylase: ppc (RAN89_08755).
(4) Oxaloacetate => (S)-Malate. (S)-Malate + NAD+ <=> Oxaloacetate + NADH + H+ (R00342, EC 1.1.1.37). Catalysed by malate dehydrogenase: RAN89_09095.
(5) (S)-Malate <=> Fumarate. (S)-Malate <=> Fumarate + H2O (R01082, EC 4.2.1.2). Catalysed by fumarate hydratase, class I: RAN89_10345.
(6) Fumarate <=> Succinate. Quinone + Succinate <=> Hydroquinone + Fumarate (R02164, EC 1.3.5.1). Catalysed by succinate dehydrogenase flavoprotein subunit: sdhA (RAN89_09075); succinate dehydrogenase iron-sulfur subunit: RAN89_09070; succinate dehydrogenase cytochrome b subunit: sdhC (RAN89_09085); succinate dehydrogenase membrane anchor subunit: sdhD (RAN89_09080).
(7) Succinate => Succinyl-CoA. ATP + Succinate + CoA <=> ADP + Orthophosphate + Succinyl-CoA (R00405, EC 6.2.1.5). Catalysed by succinyl-CoA synthetase alpha subunit: sucD (RAN89_03765); succinyl-CoA synthetase beta subunit: sucC (RAN89_03760).
(8) Succinyl-CoA => 2-Oxoglutarate. Reaction R01197. No gene is listed for this step.
(9) 2-Oxoglutarate => Isocitrate. Isocitrate + NADP+ <=> 2-Oxoglutarate + CO2 + NADPH + H+ (R00267, EC 1.1.1.42). Catalysed by isocitrate dehydrogenase: icd (RAN89_14130), RAN89_14140.
(10) Isocitrate => cis-Aconitate. Isocitrate <=> cis-Aconitate + H2O (R01900, EC 4.2.1.3). Catalysed by aconitate hydratase 2 / 2-methylisocitrate dehydratase: acnB (RAN89_09110); aconitate hydratase A / 2-methylisocitrate dehydratase: acnA (RAN89_15240).
(11) cis-Aconitate => Citrate. Citrate <=> cis-Aconitate + H2O (R01325, EC 4.2.1.3). Catalysed by aconitate hydratase 2 / 2-methylisocitrate dehydratase: acnB; aconitate hydratase A / 2-methylisocitrate dehydratase: acnA.
(12) Citrate => (3S)-Citryl-CoA. Reaction R01322. No gene is listed for this step.
(13) (3S)-Citryl-CoA => Oxaloacetate + Acetyl-CoA. Reaction R00354. No gene is listed for this step.

Further reactions
* Acetyl-CoA => Malonyl-CoA. ATP + Acetyl-CoA + HCO3- <=> ADP + Orthophosphate + Malonyl-CoA (R00742, EC 6.4.1.2). Catalysed by acetyl-CoA carboxylase, biotin carboxylase subunit: accC (RAN89_05705); acetyl-CoA carboxylase carboxyl transferase subunit alpha: RAN89_10920; acetyl-CoA carboxylase carboxyl transferase subunit beta: accD (RAN89_08995); acetyl-CoA carboxylase biotin carboxyl carrier protein: accB (RAN89_05700).
* (R)-Methylmalonyl-CoA <=> Succinyl-CoA (R00833, EC 5.4.99.2). Catalysed by methylmalonyl-CoA mutase: scpA (RAN89_10675).
* 3-Methylfumaryl-CoA => (3S)-Citramalyl-CoA. 3-Methylfumaryl-CoA + H2O <=> (3S)-Citramalyl-CoA (R09282, EC 4.2.1.153). Catalysed by 3-methylfumaryl-CoA hydratase: RAN89_07910.
* Acetoacetyl-CoA => Acetyl-CoA. 2 Acetyl-CoA <=> CoA + Acetoacetyl-CoA (R00238, EC 2.3.1.9). Catalysed by acetyl-CoA C-acetyltransferase: RAN89_11405, RAN89_12915, RAN89_16235, RAN89_18400, RAN89_18475.
* 10-Formyltetrahydrofolate => 5,10-Methenyltetrahydrofolate. 5,10-Methenyltetrahydrofolate + H2O <=> 10-Formyltetrahydrofolate + H+ (R01655, EC 3.5.4.9). Catalysed by methylenetetrahydrofolate dehydrogenase (NADP+) / methenyltetrahydrofolate cyclohydrolase: folD (RAN89_10945).
* 5,10-Methenyltetrahydrofolate => 5,10-Methylenetetrahydrofolate. 5,10-Methylenetetrahydrofolate + NADP+ <=> 5,10-Methenyltetrahydrofolate + NADPH (R01220, EC 1.5.1.5). Catalysed by methylenetetrahydrofolate dehydrogenase (NADP+) / methenyltetrahydrofolate cyclohydrolase: folD.
* 5,10-Methylenetetrahydrofolate => 5-Methyltetrahydrofolate. 5-Methyltetrahydrofolate + NAD+ <=> 5,10-Methylenetetrahydrofolate + NADH + H+ (R07168, EC 1.5.1.54). Catalysed by methylenetetrahydrofolate reductase (NADH): metF (RAN89_18250).
* Acetate => Acetyl-CoA. ATP + Acetate + CoA <=> AMP + Diphosphate + Acetyl-CoA (R00235, EC 6.2.1.1). Catalysed by acetyl-CoA synthetase: acs (RAN89_10350), RAN89_16785.
